AGORA2 Bacteroides uniformis ERR2221138: Nucleotide interconversion
Organism: Bacteroides uniformis ERR2221138
47 reactions and 29 genes.

- 2,3-cyclic UMP(1-) + H2O -> 3-UMP(2-) + H+ in the cytosol. 2,3-Cyclic UMP 3-nucleotidohydrolase (EC 3.1.4.16), encoded by ERR2221138.contigs.RAST.CDS.1565.
- 2,3-Cyclic CMP + H2O -> 3-cmp + H+ in the cytosol. 2,3-Cyclic CMP 3-nucleotidohydrolase (EC 3.1.4.16), encoded by ERR2221138.contigs.RAST.CDS.1565.
- 2,3-Cyclic AMP + H2O -> 3-AMP(2-) + H+ in the cytosol. 2,3-Cyclic AMP 3-nucleotidohydrolase (EC 3.1.4.16), encoded by ERR2221138.contigs.RAST.CDS.1565.
- 2,3-Cyclic GMP + H2O -> 3-GMP + H+ in the cytosol. 2,3-Cyclic GMP 3-nucleotidohydrolase (EC 3.1.4.16), encoded by ERR2221138.contigs.RAST.CDS.1565.
- AMP + ATP <-> 2 ADP in the cytosol. Adenylate Kinase (EC 2.7.4.3), encoded by ERR2221138.contigs.RAST.CDS.1092.
- ADPribose + H2O -> AMP + 2 H+ + alpha-D-Ribose 5-phosphate in the cytosol. ADPribose Diphosphatase (EC 3.6.1.13), encoded by ERR2221138.contigs.RAST.CDS.3499.
- L-aspartate + GTP + IMP -> N6-(1,2-Dicarboxyethyl)-AMP + GDP + 2 H+ + phosphate in the cytosol. Adenylosuccinate Synthase (EC 6.3.4.4), encoded by ERR2221138.contigs.RAST.CDS.761.
- AMP + H2O -> Adenine + alpha-D-Ribose 5-phosphate in the cytosol. AMP nucleosidase (EC 3.2.2.4), encoded by ERR2221138.contigs.RAST.CDS.3101.
- Adenosine + phosphate <-> Adenine + alpha-D-Ribose 1-phosphate in the cytosol. Purine-Nucleoside Phosphorylase (Adenosine) (EC 2.4.2.1), encoded by ERR2221138.contigs.RAST.CDS.1165 or ERR2221138.contigs.RAST.CDS.956.
- phosphate + xanthosine <-> alpha-D-Ribose 1-phosphate + Xanthine in the cytosol. Purine-Nucleoside Phosphorylase (Xanthosine) (EC 2.4.2.-, 2.4.2.1), encoded by ERR2221138.contigs.RAST.CDS.956 or ERR2221138.contigs.RAST.CDS.1165.
- H2O + adenosine 3,5-bismonophosphate(4-) -> AMP + phosphate in the cytosol. 3, 5-Bisphosphate Nucleotidase (EC 3.1.3.7, 3.1.3.97), encoded by ERR2221138.contigs.RAST.CDS.1318.
- ATP + Cytidine -> ADP + CMP + H+ in the cytosol. ATPcytidine 5-Phosphotransferase (EC 2.7.1.213, 2.7.1.48), encoded by ERR2221138.contigs.RAST.CDS.3969 or ERR2221138.contigs.RAST.CDS.2318.
- Cytidine + GTP -> CMP + GDP + H+ in the cytosol. cytidine kinase (GTP) (EC 2.7.1.213, 2.7.1.48), encoded by ERR2221138.contigs.RAST.CDS.3969 or ERR2221138.contigs.RAST.CDS.2318.
- Cytidine + ITP(3-) -> CMP + H+ + IDP(3-) in the cytosol. ITPcytidine 5-phosphotransferase (EC 2.7.4.14), encoded by ERR2221138.contigs.RAST.CDS.3486 or ERR2221138.contigs.RAST.CDS.3522.
- ATP + CMP <-> ADP + CDP in the cytosol. Cytidylate Kinase (CMP) (EC 2.7.4.14, 2.7.4.25), encoded by ERR2221138.contigs.RAST.CDS.3522 or ERR2221138.contigs.RAST.CDS.3486.
- ATP + dCMP <-> ADP + dCDP in the cytosol. Cytidylate Kinase (dCMP) (EC 2.7.4.13, 2.7.4.14, 2.7.4.25), encoded by ERR2221138.contigs.RAST.CDS.3486 or ERR2221138.contigs.RAST.CDS.3522.
- ATP + dGMP <-> ADP + dGDP in the cytosol. Deoxyguanylate Kinase (dGMP:ATP) (EC 2.7.4.12, 2.7.4.13, 2.7.4.8), encoded by ERR2221138.contigs.RAST.CDS.3593.
- ATP + Deoxyuridine -> ADP + dUMP + H+ in the cytosol. Deoxyuridine Kinase (ATP:Deoxyuridine) (EC 2.7.1.145, 2.7.1.21), encoded by ERR2221138.contigs.RAST.CDS.573.
- dUMP + 5,10-Methylenetetrahydrofolate -> 7,8-Dihydrofolate + dTMP in the cytosol. Thymidylate Synthase (EC 2.1.1.45), encoded by ERR2221138.contigs.RAST.CDS.3536 or ERR2221138.contigs.RAST.CDS.1846.
- ATP + dTMP -> ADP + dTDP in the cytosol. DTMP Kinase (EC 2.7.4.12, 2.7.4.13, 2.7.4.9), no gene assigned.
- ATP + dTDP <-> ADP + dTTP in the cytosol. Nucleoside-Diphosphate Kinase (ATP:dTDP) (EC 2.7.4.6), no gene assigned.
- Deoxyuridine + phosphate <-> 2-Deoxy-D-ribose 1-phosphate + uracil in the cytosol. Deoxyuridine Phosphorylase (EC 2.4.2.1, 2.4.2.2, 2.4.2.3, 2.4.2.4), encoded by ERR2221138.contigs.RAST.CDS.956 or ERR2221138.contigs.RAST.CDS.1165.
- H2O + IMP + NAD+ -> H+ + NADH + Xanthosine 5-phosphate in the cytosol. IMP Dehydrogenase (EC 1.1.1.205), encoded by ERR2221138.contigs.RAST.CDS.3201.
- ATP + L-glutamine + H2O + Xanthosine 5-phosphate -> AMP + L-glutamate + GMP + 2 H+ + Diphosphate in the cytosol. GMP Synthase (EC 6.3.5.2), encoded by ERR2221138.contigs.RAST.CDS.1011 or ERR2221138.contigs.RAST.CDS.3416 or ERR2221138.contigs.RAST.CDS.1010.
- ATP + GMP <-> ADP + GDP in the cytosol. Guanylate Kinase (GMP:ATP) (EC 2.7.4.8), encoded by ERR2221138.contigs.RAST.CDS.3593.
- dATP + GMP <-> dADP + GDP in the cytosol. guanylate kinase (GMPdATP) (EC 2.7.4.8), encoded by ERR2221138.contigs.RAST.CDS.3593.
- ATP + dAMP(2-) <-> ADP + dADP in the cytosol. ATP:AMP Phosphotransferase Ec:2.7.4.11, encoded by ERR2221138.contigs.RAST.CDS.1092.
- GMP + H2O -> Guanosine + phosphate in the cytosol. 5-Nucleotidase (GMP) (EC 3.1.3.5), encoded by ERR2221138.contigs.RAST.CDS.1565 or ERR2221138.contigs.RAST.CDS.2063 or ERR2221138.contigs.RAST.CDS.2062.
- H2O + Xanthosine 5-phosphate -> phosphate + xanthosine in the cytosol. 5-Nucleotidase (XMP) (EC 3.1.3.5), encoded by ERR2221138.contigs.RAST.CDS.2062 or ERR2221138.contigs.RAST.CDS.1565 or ERR2221138.contigs.RAST.CDS.2063.
- ATP + GDP <-> ADP + GTP in the cytosol. Nucleoside-Diphosphate Kinase (ATP:GDP) (EC 2.7.4.6), no gene assigned.
- ATP + UDP <-> ADP + UTP in the cytosol. Nucleoside-Diphosphate Kinase (ATP:UDP) (EC 2.7.4.6), no gene assigned.
- ATP + Ammonium + UTP -> ADP + CTP + 2 H+ + phosphate in the cytosol. CTP Synthase (NH3) (EC 6.3.4.2), encoded by ERR2221138.contigs.RAST.CDS.2888.
- CTP + Reduced thioredoxin -> dCTP + H2O + Oxidized thioredoxin in the cytosol. ribonucleoside-triphosphate reductase (CTP) (EC 1.17.4.2), encoded by ERR2221138.contigs.RAST.CDS.296.
- Cytidine + UTP -> CMP + H+ + UDP in the cytosol. UTPcytidine 5-phosphotransferase (EC 2.7.1.48), encoded by ERR2221138.contigs.RAST.CDS.2318 or ERR2221138.contigs.RAST.CDS.3969.
- Reduced thioredoxin + UTP -> dUTP + H2O + Oxidized thioredoxin in the cytosol. ribonucleoside-triphosphate reductase (UTP) (EC 1.17.4.2), encoded by ERR2221138.contigs.RAST.CDS.296.
- dAMP(2-) + H2O -> 2-deoxyadenosine + phosphate in the cytosol. 5-Nucleotidase (dAMP) (EC 3.1.3.5, 3.1.3.89), encoded by ERR2221138.contigs.RAST.CDS.2062 or ERR2221138.contigs.RAST.CDS.2063 or ERR2221138.contigs.RAST.CDS.1565.
- AMP + H2O -> Adenosine + phosphate in the cytosol. 5-Nucleotidase (AMP) (EC 3.1.3.5), encoded by ERR2221138.contigs.RAST.CDS.2063 or ERR2221138.contigs.RAST.CDS.1565 or ERR2221138.contigs.RAST.CDS.2062.
- dGMP + H2O -> Deoxyguanosine + phosphate in the cytosol. 5-Nucleotidase (dGMP) (EC 3.1.3.5, 3.1.3.89), encoded by ERR2221138.contigs.RAST.CDS.2062 or ERR2221138.contigs.RAST.CDS.1565 or ERR2221138.contigs.RAST.CDS.2063.
- H2O + Guanosine 3,5-bis(diphosphate) -> GDP + Diphosphate in the cytosol. guanosine-3,5-bis(diphosphate) 3-diphosphatase (EC 3.1.7.2), encoded by ERR2221138.contigs.RAST.CDS.1685.
- ATP + Reduced thioredoxin -> dATP + H2O + Oxidized thioredoxin in the cytosol. ribonucleoside-triphosphate reductase (ATP) (EC 1.17.4.2), encoded by ERR2221138.contigs.RAST.CDS.296.
- GTP + Reduced thioredoxin -> dGTP + H2O + Oxidized thioredoxin in the cytosol. ribonucleoside-triphosphate reductase (GTP) (EC 1.17.4.2), encoded by ERR2221138.contigs.RAST.CDS.296.
- dGTP + H2O -> Deoxyguanosine + triphosphate(5-) in the cytosol. Nucleoside triphosphate tripolyhydrolase (EC 3.1.5.1), encoded by ERR2221138.contigs.RAST.CDS.2261.
- AMP + triphosphate(5-) <-> ADP + Diphosphate in the cytosol. adenylate kinase (Inorganic triphosphate) (EC 2.7.4.3), encoded by ERR2221138.contigs.RAST.CDS.1092.
- ATP + H+ + sulfate -> 5-adenylyl sulfate(2-) + Diphosphate in the cytosol. Sulfate Adenylyltransferase (EC 2.7.7.4), encoded by ERR2221138.contigs.RAST.CDS.1321 or ERR2221138.contigs.RAST.CDS.1322.
- 5-adenylyl sulfate(2-) + ATP -> ADP + H+ + Phosphoadenosine phosphosulfate in the cytosol. Adenylyl-Sulfate Kinase (EC 2.7.1.25), encoded by ERR2221138.contigs.RAST.CDS.1320.
- ATP + Thymidine -> ADP + dTMP + H+ in the cytosol. Thymidine Kinase (ATP:Thymidine) (EC 2.7.1.145, 2.7.1.21), encoded by ERR2221138.contigs.RAST.CDS.573.
- ATP + UMP -> ADP + UDP in the cytosol. uridylate kinase (UMP) (EC 2.7.4.22), no gene assigned.